Pathway: Flagellar assembly - Rothia kristinae
KEGG pathway rkr02040
Organism: Rothia kristinae (Prokaryotes > Bacteria > Actinomycetota > Rothia)
Genes are placed on KEGG's reference pathway by orthology. The organism may not use every step.
Class: Cellular Processes > Cell motility

Genes
I6G21_02595: transporter substrate-binding domain-containing protein [K02424]
I6G21_08280: RNA polymerase sigma factor [K03086]
